Organism: Salvia bowleyana
Source: MapMan bin assignment (PLAZA 5.0)

Genes assigned to this bin (1):
- SalBow3G3470

MapMan bin: RNA processing > organelle machinery > pre-mRNA splicing > plastidial RNA splicing > group-II intron splicing > basal splicing factor (WTF1)
Identifier: 16.11.4.1.1.4
Parent bin: RNA processing > organelle machinery > pre-mRNA splicing > plastidial RNA splicing > group-II intron splicing
